# Nitrogen metabolism - Hydrogenovibrio crunogenus
KEGG pathway tcx00910
Organism: Hydrogenovibrio crunogenus (Prokaryotes > Bacteria > other Gammaproteobacteria > Hydrogenovibrio)
Derived from the reference map by orthology, which does not show that the pathway is active here.
Only part of this genome's gene assignments is listed here.
Class: Metabolism > Energy metabolism

The biological process of the nitrogen cycle is a complex interplay among different microorganisms catalyzing different reactions, where nitrogen is found in various oxidation states ranging from +5 in nitrate to -3 in ammonia. The core nitrogen cycle involves four reduction pathways and two oxidation pathways. Nitrogen fixation is the process of reducing atmospheric molecular nitrogen to ammonia, a biologically useful reduced form incorporated into amino acids and other vital compounds. The ability of fixing atmospheric nitrogen by the nitrogenase enzyme complex is present in restricted prokaryotes (diazotrophs). The other reduction pathways are assimilatory nitrate reduction and dissimilatory nitrate reduction both for conversion to ammonia, and denitrification. Denitrification is a respiration in which nitrate or nitrite is reduced as a terminal electron acceptor under low oxygen or anoxic conditions, producing gaseous nitrogen compounds (N2, NO and N2O) to the atmosphere. The two oxidation pathways are nitrification and anaerobic ammonium oxidation (anammox). Nitrification is the oxidation of ammonia (NH3) with oxygen into nitrite followed by the oxidation of nitrite into nitrate. The first step is performed by ammonia-oxidizing microorganisms (e.g., Nitrosomonas and Nitrosococcus) and the second step by nitrite-oxidizing microorganisms (e.g., Nitrobacter). Anammox is a biochemical process of oxidizing ammonium (NH4+) into dinitrogen gas (N2) using nitrite as an electron acceptor. It occurs in the anammoxosome, a membrane bound compartment inside the cytoplasm, of anammox bacteria (e.g., Planctomycetes).

## Assimilatory nitrate reduction, nitrate => ammonia (module M00531, partly present)
1) Nitrate <=> Nitrite. Nitrite + Acceptor + H2O <=> Nitrate + Reduced acceptor (R00798, EC 1.7.99.-). Catalysed by assimilatory nitrate reductase catalytic subunit: Tcr_1159.
2) Nitrite => Ammonia. Ammonia + 3 NAD+ + 2 H2O <=> Nitrite + 3 NADH + 3 H+ (R00787, EC 1.7.1.15, 1.7.1.4). Catalysed by nitrite reductase (NADH) large subunit: Tcr_1157; nitrite reductase (NADH) small subunit: Tcr_1158; nitrite reductase [NAD(P)H] large subunit: Tcr_1156. Alternatively: Ammonia + 3 NADP+ + 2 H2O <=> Nitrite + 3 NADPH + 3 H+ (R00789, EC 1.7.1.4). Catalysed by nitrite reductase [NAD(P)H] large subunit: Tcr_1156.

## Further reactions
  Ammonia => L-Glutamine. ATP + L-Glutamate + Ammonia <=> ADP + Orthophosphate + L-Glutamine (R00253, EC 6.3.1.2). Catalysed by glutamine synthetase: Tcr_0536, Tcr_1347, Tcr_1798.
  L-Glutamate <=> Ammonia. L-Glutamate + NADP+ + H2O <=> 2-Oxoglutarate + Ammonia + NADPH + H+ (R00248, EC 1.4.1.13, 1.4.1.4). Catalysed by glutamate dehydrogenase (NADP+): Tcr_1836; glutamate synthase (NADPH) large chain: Tcr_1957; glutamate synthase (NADPH) small chain: Tcr_1958.
  L-Glutamine => L-Glutamate. 2 L-Glutamate + NADP+ <=> L-Glutamine + 2-Oxoglutarate + NADPH + H+ (R00114, EC 1.4.1.13). Catalysed by glutamate synthase (NADPH) large chain: Tcr_1957; glutamate synthase (NADPH) small chain: Tcr_1958.
  CO2 => HCO3-. HCO3- + H+ <=> CO2 + H2O (R10092, EC 4.2.1.1). Catalysed by carbonic anhydrase: Tcr_0421; carbonic anhydrase: Tcr_1545; carbonic anhydrase: Tcr_0841.
  HCO3- + Cyanate => Carbamate. Cyanate + H+ + HCO3- <=> CO2 + Carbamate (R03546, EC 4.2.1.104). Catalysed by cyanate lyase: Tcr_0040.

## Other genes on the map
  Tcr_1153: nitrate/nitrite transport system substrate-binding protein [K15576]
  Tcr_1154: nitrate/nitrite transport system permease protein [K15577]
  Tcr_1155: ATP-binding cassette (ABC) superfamily nitrate transporter, ATP-binding component [K15578; EC 7.3.2.4]
